Organism: Propithecus coquereli. Proteins placed by automatic annotation (unreviewed entries).

Sub-pathway: N-acetylputrescine from putrescine
Step 1 of 1: diamine N-acetyltransferase (EC 2.3.1.57). Genes: ENSPCOG00000022263.1 (A0A2K6G2X5)
  an alkane-alpha,omega-diamine + acetyl-CoA = an N-acetylalkane-alpha,omega-diamine + CoA + H(+) [RHEA:11116]
  spermine + acetyl-CoA = N(1)-acetylspermine + CoA + H(+) [RHEA:33099]
  spermidine + acetyl-CoA = N(1)-acetylspermidine + CoA + H(+) [RHEA:28150]

Pathway: putrescine degradation (amine and polyamine degradation) in Propithecus coquereli.
